# Cationic antimicrobial peptide (CAMP) resistance - Phytobacter sp. MRY16-398
KEGG pathway mety01503
Organism: Phytobacter sp. MRY16-398 (Prokaryotes > Bacteria > Enterobacteria > Phytobacter)
The steps and any description are KEGG's general ones. This genome's genes are matched to them by orthology.
Class: Human Diseases > Drug resistance: antimicrobial

[Interactions and regulation (reference wiring, genes placed by orthology)]
* Key: -> activation, -| inhibition, => induced expression, =| repressed expression, --- binding, -+- dissociation, ..> indirect effect, -/- lost interaction, ... state change.
* C18G peptide -> MRY16398_21680 [phoQ]
* MRY16398_21680 [phoQ] -> MRY16398_21690 [phoP]
* MRY16398_21690 [phoP] => pagP; arnB; arnC; arnA; arnD; arnT; arnE; arnF
* MRY16398_39900 [basS] -> MRY16398_39890 [basR]
* MRY16398_39890 [basR] => arnB; arnC; arnA; arnD; arnT; arnE; arnF; MRY16398_39880 [eptA]
* MRY16398_30310 [sapA] --- sapB
* MRY16398_30340 [sapD] --- sapB
* sapF --- sapC
* MRY16398_46060 [cutF] -> MRY16398_55430 [cpxA]
* MRY16398_55430 [cpxA] -> MRY16398_55420 [cpxR]
* MRY16398_55420 [cpxR] => MRY16398_14590 [amiABC]/MRY16398_50920 [amiABC]/MRY16398_10020 [amiABC]; MRY16398_21520 [ldtA_B_C_E]; MRY16398_46360 [degP]; MRY16398_56070 [dsbA]; ppiA; MRY16398_27330 [marA]
* MRY16398_27330 [marA] => acrA/eefA/MRY16398_15550 [acrA]; eefB/MRY16398_43560 [acrB]; MRY16398_07370 [tolC]
* acrA/eefA/MRY16398_15550 [acrA] --- eefB/MRY16398_43560 [acrB]
* the complex of acrA/eefA/MRY16398_15550 [acrA] + eefB/MRY16398_43560 [acrB] --- MRY16398_07370 [tolC]
* lpxA -> KDO2-lipid A
* MRY16398_42990 [dltD] --- dltB
* MRY16398_43020 [dltC] --- D-Alanine

[Genes]
* MRY16398_21680: sensor protein PhoQ [K07637; EC 2.7.13.3]
* MRY16398_21690: two-component system response regulator PhoP [K07660]
* MRY16398_02070: phosphoethanolamine transferase [K12975; EC 2.7.8.42]
* pagP (MRY16398_36900): lipid A palmitoyltransferase PagP [K12973; EC 2.3.1.251]
* arnB (MRY16398_42490): UDP-4-amino-4-deoxy-L-arabinose--oxoglutarate aminotransferase [K07806; EC 2.6.1.87]
* arnC (MRY16398_42500): undecaprenyl-phosphate 4-deoxy-4-formamido-L-arabinose transferase [K10012; EC 2.4.2.53]
* arnA (MRY16398_42510): bifunctional polymyxin resistance protein ArnA [K10011; EC 2.1.2.13, 1.1.1.305]
* arnD (MRY16398_42520): putative 4-deoxy-4-formamido-L-arabinose-phosphoundecaprenol deformylase ArnD [K13014; EC 3.5.1.-]
* arnT (MRY16398_42530): undecaprenyl phosphate-alpha-4-amino-4-deoxy-L-arabinose arabinosyl transferase [K07264; EC 2.4.2.43]
* arnE (MRY16398_42540): putative 4-amino-4-deoxy-L-arabinose-phosphoundecaprenol flippase subunit ArnE [K12962]
* arnF (MRY16398_42550): putative 4-amino-4-deoxy-L-arabinose-phosphoundecaprenol flippase subunit ArnF [K12963]
* MRY16398_39900: two-component sensor histidine kinase [K07643; EC 2.7.13.3]
* MRY16398_39890: DNA-binding response regulator [K07771]
* MRY16398_39880: phosphoethanolamine transferase EptA [K03760; EC 2.7.8.43]
* MRY16398_30310: peptide ABC transporter substrate-binding protein SapA [K19226]
* sapB (MRY16398_30320): peptide transport system permease protein SapB [K19227]
* sapC (MRY16398_30330): peptide transport system permease protein SapC [K19228]
* MRY16398_30340: ABC transporter ATP-binding protein [K19229]
* sapF (MRY16398_30350): peptide transport system ATP-binding protein SapF [K19230]
* MRY16398_46060: copper homeostasis/adhesion lipoprotein NlpE [K06079]
* MRY16398_55430: two-component sensor histidine kinase [K07640; EC 2.7.13.3]
* MRY16398_55420: DNA-binding response regulator [K07662]
* MRY16398_14590: N-acetylmuramoyl-L-alanine amidase [K01448; EC 3.5.1.28]
* MRY16398_50920: N-acetylmuramoyl-L-alanine amidase AmiB [K01448; EC 3.5.1.28]
* MRY16398_10020: N-acetylmuramoyl-L-alanine amidase [K01448; EC 3.5.1.28]
* MRY16398_21520: peptidoglycan-binding protein LysM [K19236]
* MRY16398_46360: serine endoprotease DegQ [K04771; EC 3.4.21.107]
* MRY16398_56070: thiol:disulfide interchange protein [K03673; EC 1.8.4.15]
* ppiA (MRY16398_04220): peptidyl-prolyl cis-trans isomerase [K03767; EC 5.2.1.8]
* MRY16398_27330: MDR efflux pump AcrAB transcriptional activator MarA [K13632]
* acrA (MRY16398_43550): MexE family multidrug efflux RND transporter periplasmic adaptor subunit [K03585]
* eefA (MRY16398_49170): MexE family multidrug efflux RND transporter periplasmic adaptor subunit [K03585]
* MRY16398_15550: hypothetical protein [K03585]
* MRY16398_43560: multidrug efflux RND transporter permease subunit [K18138]
* eefB (MRY16398_49180): multidrug efflux RND transporter permease subunit [K18138]
* MRY16398_07370: outer membrane channel protein TolC [K12340]
* lpxA (MRY16398_46180): acyl-[acyl-carrier-protein]--UDP-N-acetylglucosamine O-acyltransferase [K00677; EC 2.3.1.129]
* dltA (MRY16398_43010): D-alanine--poly(phosphoribitol) ligase [K03367; EC 6.1.1.13]
* dltB (MRY16398_43000): membrane-bound O-acyltransferase [K03739]
* MRY16398_43020: hypothetical protein [K14188; EC 6.1.1.13]
* MRY16398_42990: hypothetical protein [K03740]
